Nucleotide metabolism > purines > ribonucleotide (RN) anabolism > succino-aminoimidazole-carboximide RN synthetase (PUR7)
Chenopodium quinoa, MapMan bin assignment (MapMan store resource 546)

Identifier: 6.1.1.7
Parent bin: Nucleotide metabolism > purines > ribonucleotide (RN) anabolism

Genes assigned to this bin (2):
- aur62027839-ra
- aur62018997-ra
